Organism: Hymenobacter amundsenii. Proteins placed by automatic annotation (unreviewed entries).

Sub-pathway: 1-deoxy-D-xylulose 5-phosphate from D-glyceraldehyde 3-phosphate and pyruvate
Step 1 of 1: 1-deoxy-D-xylulose-5-phosphate synthase (EC 2.2.1.7). Genes: dxs (CDA63_00915, A0A246FQF5)
  D-glyceraldehyde 3-phosphate + pyruvate + H(+) = 1-deoxy-D-xylulose 5-phosphate + CO2 [RHEA:12605]

Pathway: 1-deoxy-D-xylulose 5-phosphate biosynthesis (metabolic intermediate biosynthesis) in Hymenobacter amundsenii.
